Arginine and proline metabolism - Hymenobacter volaticus
KEGG pathway hvl00330
Organism: Hymenobacter volaticus (Prokaryotes > Bacteria > Bacteroidota > Hymenobacter)
Derived from the reference map by orthology, which does not show that the pathway is active here.
Class: Metabolism > Amino acid metabolism

Polyamine biosynthesis, arginine => agmatine => putrescine => spermidine (module M00133, complete in this genome):
(1) L-Arginine => Agmatine. L-Arginine <=> Agmatine + CO2 (R00566, EC 4.1.1.19). Catalysed by arginine decarboxylase: MUN86_16075.
(2) Agmatine => Putrescine. Agmatine + H2O <=> Putrescine + Urea (R01157, EC 3.5.3.11). Catalysed by agmatinase: MUN86_09470.
(3) New starting compound: S-Adenosyl-L-methionine => S-Adenosylmethioninamine. S-Adenosyl-L-methionine + H+ <=> S-Adenosylmethioninamine + CO2 (R00178, EC 4.1.1.50). Catalysed by S-adenosylmethionine decarboxylase: MUN86_06250.
(4) S-Adenosylmethioninamine + Putrescine => Spermidine. S-Adenosylmethioninamine + Putrescine <=> 5'-Methylthioadenosine + Spermidine (R01920, EC 2.5.1.16). Catalysed by spermidine synthase: MUN86_06225.

Proline metabolism (module M00972, complete in this genome):
(1) L-Ornithine <=> L-Glutamate 5-semialdehyde. L-Ornithine + 2-Oxoglutarate <=> L-Glutamate 5-semialdehyde + L-Glutamate (R00667, EC 2.6.1.13). Catalysed by ornithine--oxo-acid transaminase: rocD (MUN86_00385).
(2) L-Glutamate 5-semialdehyde <=> (S)-1-Pyrroline-5-carboxylate. L-Glutamate 5-semialdehyde <=> (S)-1-Pyrroline-5-carboxylate + H2O (R03314). Non-enzymatic.
(3) (S)-1-Pyrroline-5-carboxylate <=> L-Proline. L-Proline + NAD+ <=> (S)-1-Pyrroline-5-carboxylate + NADH + H+ (R01248, EC 1.5.1.2). Catalysed by pyrroline-5-carboxylate reductase: proC (MUN86_10235). Alternatively: L-Proline + NADP+ <=> (S)-1-Pyrroline-5-carboxylate + NADPH + H+ (R01251, EC 1.5.1.2). Catalysed by pyrroline-5-carboxylate reductase: proC.
(4) L-Proline => (S)-1-Pyrroline-5-carboxylate. L-Proline + Quinone <=> (S)-1-Pyrroline-5-carboxylate + Hydroquinone (R01253, EC 1.5.5.2). Catalysed by proline dehydrogenase: MUN86_05335.

Further reactions:
- L-Glutamate => L-Glutamyl 5-phosphate. ATP + L-Glutamate <=> ADP + L-Glutamyl 5-phosphate (R00239, EC 2.7.2.11). Catalysed by glutamate 5-kinase: proB (MUN86_04045).
- L-Glutamate 5-semialdehyde => L-Glutamate. L-Glutamate 5-semialdehyde + NADP+ + H2O <=> L-Glutamate + NADPH + H+ (R13148, EC 1.2.1.88). Catalysed by 1-pyrroline-5-carboxylate dehydrogenase: pruA (MUN86_03080).
- L-Arginine => L-Ornithine. L-Arginine + H2O <=> L-Ornithine + Urea (R00551, EC 3.5.3.1). Catalysed by arginase: MUN86_16070, MUN86_24295, MUN86_25425.
- 4-Guanidinobutanamide => 4-Guanidinobutanoate. 4-Guanidinobutanamide + H2O <=> 4-Guanidinobutanoate + Ammonia (R03180, EC 3.5.1.4). Catalysed by amidase: MUN86_15600.
- Putrescine => N-Acetylputrescine. Acetyl-CoA + Putrescine <=> CoA + N-Acetylputrescine (R01154, EC 2.3.1.57). Catalysed by diamine N-acetyltransferase: MUN86_19125.
- Creatinine <=> Creatine. Creatinine + H2O <=> Creatine (R01884, EC 3.5.2.10). Catalysed by creatinine amidohydrolase: MUN86_22175.
- Creatinine => N-Methylhydantoin. Creatinine + H2O <=> N-Methylhydantoin + Ammonia (R02922, EC 3.5.4.21). Catalysed by cytosine/creatinine deaminase: MUN86_13155.
- L-Glutamate 5-semialdehyde => L-Glutamate. L-Glutamate 5-semialdehyde + NAD+ + H2O <=> L-Glutamate + NADH + H+ (R00245, EC 1.2.1.88). Catalysed by 1-pyrroline-5-carboxylate dehydrogenase: pruA.
- (S)-1-Pyrroline-5-carboxylate => L-Glutamate. (S)-1-Pyrroline-5-carboxylate + NAD+ + 2 H2O <=> L-Glutamate + NADH + H+ (R00707, EC 1.2.1.88). Catalysed by 1-pyrroline-5-carboxylate dehydrogenase: pruA.
- L-1-Pyrroline-3-hydroxy-5-carboxylate => Hydroxyproline. Hydroxyproline + NAD+ <=> L-1-Pyrroline-3-hydroxy-5-carboxylate + NADH + H+ (R03291, EC 1.5.1.2). Catalysed by pyrroline-5-carboxylate reductase: proC.
- L-1-Pyrroline-3-hydroxy-5-carboxylate => Hydroxyproline. Hydroxyproline + NADP+ <=> L-1-Pyrroline-3-hydroxy-5-carboxylate + NADPH + H+ (R03293, EC 1.5.1.2). Catalysed by pyrroline-5-carboxylate reductase: proC.
- L-4-Hydroxyglutamate semialdehyde => L-erythro-4-Hydroxyglutamate. L-erythro-4-Hydroxyglutamate + NADH + H+ <=> L-4-Hydroxyglutamate semialdehyde + NAD+ + H2O (R05051, EC 1.2.1.88). Catalysed by 1-pyrroline-5-carboxylate dehydrogenase: pruA.
- L-erythro-4-Hydroxyglutamate => (4R)-4-Hydroxy-2-oxoglutarate. L-erythro-4-Hydroxyglutamate + 2-Oxoglutarate <=> (4R)-4-Hydroxy-2-oxoglutarate + L-Glutamate (R05052, EC 2.6.1.1). Catalysed by aspartate aminotransferase: MUN86_03430, MUN86_05825, MUN86_10065, MUN86_15365.
- L-1-Pyrroline-3-hydroxy-5-carboxylate => L-erythro-4-Hydroxyglutamate. L-1-Pyrroline-3-hydroxy-5-carboxylate + NAD+ + 2 H2O <=> L-erythro-4-Hydroxyglutamate + NADH + H+ (R04444, EC 1.2.1.88). Catalysed by 1-pyrroline-5-carboxylate dehydrogenase: pruA.
- L-1-Pyrroline-3-hydroxy-5-carboxylate => L-erythro-4-Hydroxyglutamate. L-1-Pyrroline-3-hydroxy-5-carboxylate + NADP+ + 2 H2O <=> L-erythro-4-Hydroxyglutamate + NADPH + H+ (R04445, EC 1.2.1.88). Catalysed by 1-pyrroline-5-carboxylate dehydrogenase: pruA.

Modules complete in this genome:
- Polyamine biosynthesis, arginine => agmatine => putrescine => spermidine (M00133)
- Proline degradation, proline => glutamate (M00970)
- Proline metabolism (M00972)
